Organism: Gluconacetobacter johannae. Proteins placed by automatic annotation (unreviewed entries).

Sub-pathway: succinate from succinyl-CoA (ligase route)
Step 1 of 1: succinate--CoA ligase (ADP-forming) (EC 6.2.1.5); succinate--CoA ligase (GDP-forming) (EC 6.2.1.4). Genes: sucD (HLH21_07905, A0A7W4P565)
  succinate + ATP + CoA = succinyl-CoA + ADP + phosphate [RHEA:17661]
  GTP + succinate + CoA = succinyl-CoA + GDP + phosphate [RHEA:22120]
Step 1 of 1: succinate--CoA ligase (ADP-forming) (EC 6.2.1.5); succinate--CoA ligase (GDP-forming) (EC 6.2.1.4); malate--CoA ligase (EC 6.2.1.9). Genes: sucC (HLH21_07900, A0A7W4P3B3)
  succinate + ATP + CoA = succinyl-CoA + ADP + phosphate [RHEA:17661]
  GTP + succinate + CoA = succinyl-CoA + GDP + phosphate [RHEA:22120]
  (S)-malate + ATP + CoA = (S)-malyl-CoA + ADP + phosphate [RHEA:26193]

Sub-pathway: fumarate from succinate (eukaryal route)
Step 1 of 1: succinate dehydrogenase (EC 1.3.5.1). Genes: HLH21_02400 (A0A7W4J4W7), HLH21_02395 (A0A7W4J4Y8)
  a quinone + succinate = fumarate + a quinol [RHEA:40523]

Sub-pathway: (S)-malate from fumarate
Step 1 of 1: fumarate hydratase (EC 4.2.1.2). Genes: fumC (HLH21_05825, A0A7W4J680)
  (S)-malate = fumarate + H2O [RHEA:12460]

Sub-pathway: oxaloacetate from (S)-malate (quinone route)
Step 1 of 1: malate dehydrogenase (quinone) (EC 1.1.5.4). Genes: mqo (HLH21_00795, A0A7W4J4A0)
  (S)-malate + a quinone = a quinol + oxaloacetate [RHEA:46012]

Sub-pathway: isocitrate from oxaloacetate
Step 1 of 2: citrate synthase (unknown stereospecificity) (EC 2.3.3.16); citrate (Si)-synthase (EC 2.3.3.1). Genes: gltA (HLH21_07085, A0A7W4J768)
  oxaloacetate + acetyl-CoA + H2O = citrate + CoA + H(+) [RHEA:16845]
Step 2 of 2: aconitate hydratase (EC 4.2.1.3); 2-methylisocitrate dehydratase (EC 4.2.1.99). Genes: acnA (HLH21_02165, A0A7W4J5A9)
  citrate = D-threo-isocitrate [RHEA:10336]
  (2S,3R)-3-hydroxybutane-1,2,3-tricarboxylate = 2-methyl-cis-aconitate + H2O [RHEA:17941]

Not placed at a step:
Other members. Genes: sdhD (HLH21_02405, A0A7W4P255)

Pathway: tricarboxylic acid cycle (carbohydrate metabolism) in Gluconacetobacter johannae.
